# Protein modification > targeting peptide maturation > plastid > plastidial inner envelope protease (AraSP)

Organism: Avicennia marina
Source: MapMan bin assignment (PLAZA 5.0)

Genes assigned to this bin (1):
- MSTRG.14149

Identifier: 18.11.3.2
Parent bin: Protein modification > targeting peptide maturation > plastid
